Coenzyme A biosynthesis in Bordetella genomosp. 10

Class: Cofactor biosynthesis. Proteins placed by automatic annotation (unreviewed entries).

Sub-pathway: CoA from (R)-pantothenate
Step 1 of 5: pantothenate kinase (EC 2.7.1.33). Genes: coaX (CAL29_29775, A0A261S4Y8)
  (R)-pantothenate + ATP = (R)-4'-phosphopantothenate + ADP + H(+) [RHEA:16373]
Step 3 of 5: phosphopantothenoylcysteine decarboxylase (EC 4.1.1.36); phosphopantothenate--cysteine ligase (CTP) (EC 6.3.2.5). Genes: coaBC (CAL29_11130, A0A261SAX4)
  N-[(R)-4-phosphopantothenoyl]-L-cysteine + H(+) = (R)-4'-phosphopantetheine + CO2 [RHEA:16793]
  (R)-4'-phosphopantothenate + L-cysteine + CTP = N-[(R)-4-phosphopantothenoyl]-L-cysteine + CMP + diphosphate + H(+) [RHEA:19397]
Step 4 of 5: pantetheine-phosphate adenylyltransferase (EC 2.7.7.3). Genes: coaD (CAL29_02700, A0A261SK11)
  (R)-4'-phosphopantetheine + ATP + H(+) = 3'-dephospho-CoA + diphosphate [RHEA:19801]
Step 5 of 5: dephospho-CoA kinase (EC 2.7.1.24). Genes: coaE (CAL29_27715, A0A261S3D9)
  3'-dephospho-CoA + ATP = ADP + CoA + H(+) [RHEA:18245]
